# Photosynthesis > photophosphorylation > photosystem II > assembly > HCF244-OHP assembly factor complex

Organism: Marchantia polymorpha
Source: MapMan bin assignment (MapMan store resource 538)

Photosynthesis > photophosphorylation > photosystem II > assembly > HCF244-OHP assembly factor complex > scaffold component HCF244 (1):
mapoly0013s0111

Photosynthesis > photophosphorylation > photosystem II > assembly > HCF244-OHP assembly factor complex > component OHP1 (1):
mapoly0151s0005

Photosynthesis > photophosphorylation > photosystem II > assembly > HCF244-OHP assembly factor complex > component OHP2 (1):
- mapoly0065s0010

Identifier: 1.1.1.3.7
Parent bin: Photosynthesis > photophosphorylation > photosystem II > assembly
Child terms with annotated genes: Photosynthesis > photophosphorylation > photosystem II > assembly > HCF244-OHP assembly factor complex > scaffold component HCF244 (1); Photosynthesis > photophosphorylation > photosystem II > assembly > HCF244-OHP assembly factor complex > component OHP1 (1); Photosynthesis > photophosphorylation > photosystem II > assembly > HCF244-OHP assembly factor complex > component OHP2 (1)
